Chorismate biosynthesis in Austwickia chelonae NBRC 105200

Class: Metabolic intermediate biosynthesis. Proteins placed by automatic annotation (unreviewed entries).

Sub-pathway: chorismate from D-erythrose 4-phosphate and phosphoenolpyruvate
Step 1 of 7: 3-deoxy-7-phosphoheptulonate synthase (EC 2.5.1.54). Genes: AUCHE_05_05380 (K6V5X8)
  D-erythrose 4-phosphate + phosphoenolpyruvate + H2O = 7-phospho-2-dehydro-3-deoxy-D-arabino-heptonate + phosphate [RHEA:14717]
Step 2 of 7: 3-dehydroquinate synthase (EC 4.2.3.4). Genes: aroB (AUCHE_05_06180, K6V645)
  7-phospho-2-dehydro-3-deoxy-D-arabino-heptonate = 3-dehydroquinate + phosphate [RHEA:21968]
Step 3 of 7: 3-dehydroquinate dehydratase (EC 4.2.1.10). Genes: aroQ (AUCHE_08_03200, K6UMF5)
  3-dehydroquinate = 3-dehydroshikimate + H2O [RHEA:21096]
Step 5 of 7: shikimate kinase (EC 2.7.1.71). Genes: aroK (AUCHE_05_06190, K6VLU3)
  shikimate + ATP = 3-phosphoshikimate + ADP + H(+) [RHEA:13121]
Step 6 of 7: 3-phosphoshikimate 1-carboxyvinyltransferase (EC 2.5.1.19). Genes: aroA (AUCHE_08_05680, K6UMQ7)
  3-phosphoshikimate + phosphoenolpyruvate = 5-O-(1-carboxyvinyl)-3-phosphoshikimate + phosphate [RHEA:21256]
Step 7 of 7: chorismate synthase (EC 4.2.3.5). Genes: aroC (AUCHE_05_06200, K6VQR0)
  5-O-(1-carboxyvinyl)-3-phosphoshikimate = chorismate + phosphate [RHEA:21020]
